Hydrogen sulfide biosynthesis in Shigella boydii CDC 3083-94

Class: Sulfur metabolism. Proteins placed by automatic annotation (unreviewed entries).

Sub-pathway: hydrogen sulfide from sulfite (NADPH route)
Step 1 of 1: assimilatory sulfite reductase (NADPH) (EC 1.8.1.2). Genes: cysJ (SbBS512_E3111, B2TZH0)
  hydrogen sulfide + 3 NADP(+) + 3 H2O = sulfite + 3 NADPH + 4 H(+) [RHEA:13801]
